Organism: Duganella alba. Proteins placed by automatic annotation (unreviewed entries).

Sub-pathway: L-serine from 3-phospho-D-glycerate
Step 2 of 3: phosphoserine transaminase (EC 2.6.1.52). Genes: serC (GJ697_26795, A0A6L5QQ20)
  O-phospho-L-serine + 2-oxoglutarate = 3-phosphooxypyruvate + L-glutamate [RHEA:14329]
  4-(phosphooxy)-L-threonine + 2-oxoglutarate = (R)-3-hydroxy-2-oxo-4-phosphooxybutanoate + L-glutamate [RHEA:16573]
Step 3 of 3: phosphoserine phosphatase (EC 3.1.3.3). Genes: serB (GJ697_18585, A0A6L5QJD1)
  O-phospho-D-serine + H2O = D-serine + phosphate [RHEA:24873]
  O-phospho-L-serine + H2O = L-serine + phosphate [RHEA:21208]

Pathway: L-serine biosynthesis (amino-acid biosynthesis) in Duganella alba.
